urate conversion to allantoin II

Organism: Zea mays CML69
Source: MaizeGDB_E2P2_CML69 E2P2 pathway table (computationally predicted pathway/genome database)

Identifier: PWY-7394
Pathway class: Urate Degradation
Linked pathways: (S)-(+)-allantoin -> Allantoin Degradation
Evidence in the reference record: computational

Summary (from the reference record of this pathway):
Summary from MetaCyc:

The purine degradation pathway plays an important role in nitrogen metabolism in most organisms. The final product of de novo purine biosynthesis, IMP, is degraded through sequential enzymatic steps into urate, which contains a high level of nitrogen [PMID 11891236] (see purine nucleotides degradation II (aerobic)). In most organisms, including some bacteria, plants, and certain animals, urate is metabolized via a common pathway, producing the stereospecific form (S)-(+)-allantoin as the final product [PMID 16317038]. Some organisms that are not able to degrade urate include humans, apes, birds and reptiles [PMID 16462750].

It has previously been thought that allantoin is formed from urate in a single step, catalyzed by urate oxidase. However, it is now established that the process involves three different enzymes [PMID 16462750]. In the first step of the pathway urate is oxidized to (S)-5-hydroxyisourate. There are four analogous types of urate hydroxylase enzymes, all of which hydroxylate urate to (S)-5-hydroxyisourate. The first type, encoded by the G-10284 gene, was discovered in Glycine max [PMID 16593585]. The other three types are represented by the HpxO from Klebsiella pneumoniae [PMID 19260710], HpyO from Xanthomonas campestris [PMID 23760935], and PuuD from Agrobacterium tumefaciens [PMID 26349049].

(S)-5-hydroxyisourate is relatively unstable, and indeed decomposes in vitro to yield allantoin. However, this spontaneous reaction is unlikely to be physiologically relevant, because spontaneous decomposition yields racemic allantoin, while organisms contain mostly the (S)-(+)-allantoin enantiomer.

An enzyme that catalyzes the hydrolysis of the N1-C6 bond of (S)-5-hydroxyisourate, forming (S)-2-oxo-4-hydroxy-4-carboxy-5-ureidoimidazoline, has been discovered and isolated from Glycine max [PMID 10567345]. An enzyme that catalyzes the decarboxylation of (S)-2-oxo-4-hydroxy-4-carboxy-5-ureidoimidazoline to (S)-(+)-allantoin was first discovered in mouse [PMID 16462750] and eventually purified from Klebsiella pneumoniae [PMID 20826786].

Reactions in order:
1. urate + NADH + H+ + dioxygen => (S)-5-hydroxyisourate + NAD+ + H2O (EC 1.14.13.113; RXN-11186)
   enzyme: FAD-dependent urate hydroxylase, encoded by Zm00020ab247360, Zm00020ab247380, Zm00020ab247400, Zm00020ab409240, Zm00020ab409250
2. (S)-5-hydroxyisourate + H2O => (S)-2-oxo-4-hydroxy-4-carboxy-5-ureidoimidazoline + H+ (EC 3.5.2.17; 3.5.2.17-RXN)
   enzyme: hydroxyisourate hydrolase, encoded by Zm00020ab397900
3. H+ + (S)-2-oxo-4-hydroxy-4-carboxy-5-ureidoimidazoline => (S)-(+)-allantoin + CO2 (EC 4.1.1.97; RXN-6201)
   enzyme: 2-oxo-4-hydroxy-4-carboxy-5-ureidoimidazoline decarboxylase, encoded by Zm00020ab397900

Genes (6): Zm00020ab247360, Zm00020ab247380, Zm00020ab247400, Zm00020ab409240, Zm00020ab409250, Zm00020ab397900
